Organism: Mycobacterium parmense. Proteins placed by automatic annotation (unreviewed entries).

Sub-pathway: glycine from L-serine
Step 1 of 1: glycine hydroxymethyltransferase (EC 2.1.2.1). Genes: glyA1 (MPRM_00320, A0A7I7YPP3)
  (6R)-5,10-methylene-5,6,7,8-tetrahydrofolate + glycine + H2O = (6S)-5,6,7,8-tetrahydrofolate + L-serine [RHEA:15481]

Pathway: glycine biosynthesis (amino-acid biosynthesis) in Mycobacterium parmense.
